EMBL GEMs Colwellia mytili KCTC 52417: Murein Recycling
Organism: Colwellia mytili KCTC 52417
28 reactions and 22 genes.
The model file names no subsystems; reactions are grouped by the subsystem or pathway that their identifiers have in BiGG, VMH, KEGG or MetaCyc, so a group may be only a fragment of its pathway.

- H2O + Three disacharide linked murein units (tetrapeptide crosslinked tetrapeptide (A2pm->D-ala) & tetrapeptide corsslinked tetrapeptide (A2pm->D-ala)) (middle of chain) → Three disacharide linked murein units (tetrapeptide crosslinked tetrapeptide (A2pm->D-ala), one uncrosslinked tetrapaptide) (middle of chain) in the periplasm. Murein D,D-endopeptidase (murein4px4px4p) (periplasm), no gene assigned.
- Three disacharide linked murein units (tetrapeptide crosslinked tetrapeptide (A2pm->D-ala), one uncrosslinked tetrapaptide) (middle of chain) → N-Acetyl-D-glucosamine(anhydrous)N-Acetylmuramyl-tetrapeptide + Two disacharide linked murein units, tetrapeptide corsslinked tetrapeptide (A2pm->D-ala) (middle of chain) in the periplasm. Murein lytic transglycosylase (murein4px4p4p) (periplasm), encoded by WP_085297183.1 or WP_085297382.1 or WP_085299499.1 or WP_085299533.1 or WP_085300256.1.
- N-Acetyl-D-glucosamine(anhydrous)N-Acetylmuramyl-tetrapeptide + H2O → L-alanine-D-glutamate-meso-2,6-diaminoheptanedioate-D-alanine + N-Acetyl-D-glucosamine(anhydrous)N-Acetylmuramic acid in the periplasm. N-Acetyl-D-glucosamine(anhydrous)N-Acetylmuramyl-tetrapeptide amidase (periplasm), encoded by WP_085300373.1.
- N-Acetyl-D-glucosamine(anhydrous)N-Acetylmuramic acid [periplasm] + H+ [periplasm] → N-Acetyl-D-glucosamine(anhydrous)N-Acetylmuramic acid [cytosol] + H+ [cytosol]. GlcNAc-anhMurNAc transport in via proton symport (periplasm), encoded by WP_085298645.1.
- N-Acetyl-D-glucosamine(anhydrous)N-Acetylmuramic acid + H2O → N-Acetyl-D-glucosamine + 1,6-anhydrous-N-Acetylmuramate in the cytosol. N-Acetyl-D-glucosamine(anhydrous)N-Acetylmuramyl beta -1,4-N-acetylglucosaminidase, encoded by WP_085296764.1 or WP_085296899.1.
- N-Acetyl-D-glucosamine + ATP → N-Acetyl-D-glucosamine 6-phosphate + ADP + H+ in the cytosol. N-acetylglucosamine kinase (EC 2.7.1.59), no gene assigned.
- 1,6-anhydrous-N-Acetylmuramate + ATP + H2O → N-acetylmuramate 6-phosphate + ADP + H+ in the cytosol. 1,6-anhydrous-N-Acetylmuramate kinase, encoded by WP_085298509.1.
- N-Acetyl-D-glucosamine(anhydrous)N-Acetylmuramyl-tetrapeptide [periplasm] + H+ [periplasm] → N-Acetyl-D-glucosamine(anhydrous)N-Acetylmuramyl-tetrapeptide [cytosol] + H+ [cytosol]. GlcNAc-anhMurNAc tetrapeptide transport in via proton symport (periplasm), encoded by WP_085298645.1.
- N-Acetyl-D-glucosamine(anhydrous)N-Acetylmuramyl-tetrapeptide + H2O → L-alanine-D-glutamate-meso-2,6-diaminoheptanedioate-D-alanine + N-Acetyl-D-glucosamine(anhydrous)N-Acetylmuramic acid in the cytosol. N-Acetyl-D-glucosamine(anhydrous)N-Acetylmuramyl-tetrapeptide amidase, encoded by WP_085298344.1.
- L-alanine-D-glutamate-meso-2,6-diaminoheptanedioate-D-alanine + ATP + UDP-N-acetylmuramate → ADP + H+ + Phosphate + UDP-N-acetylmuramoyl-L-alanyl-D-gamma-glutamyl-meso-2,6-diaminopimelate-D-alanine in the cytosol. UDP-N-acetylmuramate:L-alanyl-gamma-D-glutamyl-meso-diaminopimelate-D-alanine ligase, encoded by WP_085298561.1.
- H2O + UDP-N-acetylmuramoyl-L-alanyl-D-gamma-glutamyl-meso-2,6-diaminopimelate-D-alanine → D-Alanine + UDP-N-acetylmuramoyl-L-alanyl-D-gamma-glutamyl-meso-2,6-diaminopimelate in the cytosol. UDP-N-acetylmuramoyl-L-alanyl-D-gamma-glutamyl-meso-2,6-diaminopimelate-D-alanine L,D-carboxypeptidase, no gene assigned.
- N-Acetyl-D-glucosamine(anhydrous)N-Acetylmuramyl-tetrapeptide + H2O → N-Acetyl-D-glucosamine + 1,6-anhydrous-N-Acetylmuramyl-tetrapeptide in the cytosol. N-Acetyl-D-glucosamine(anhydrous)N-Acetylmuramyl-tetrapeptide beta -1,4-N-acetylglucosaminidase, encoded by WP_085296764.1 or WP_085296899.1.
- 1,6-anhydrous-N-Acetylmuramyl-tetrapeptide + H2O → L-alanine-D-glutamate-meso-2,6-diaminoheptanedioate-D-alanine + 1,6-anhydrous-N-Acetylmuramate in the cytosol. Anhydrous-N-Acetylmuramyl-tetrapeptide amidase, encoded by WP_085298344.1.
- H2O + Two disacharide linked murein units, tetrapeptide corsslinked tetrapeptide (A2pm->D-ala) (middle of chain) → Two linked disacharide tetrapeptide murein units (uncrosslinked, middle of chain) in the periplasm. Murein D,D-endopeptidase (murein4px4p) (periplasm), no gene assigned.
- Two linked disacharide tetrapeptide murein units (uncrosslinked, middle of chain) → 2 N-Acetyl-D-glucosamine(anhydrous)N-Acetylmuramyl-tetrapeptide in the periplasm. Murein lytic transglycosylase (murein4p4p) (periplasm), encoded by WP_085297183.1 or WP_085297382.1 or WP_085299499.1 or WP_085299533.1 or WP_085300256.1.
- H2O + Two disacharide linked murein units, tripeptide crosslinked tripeptide (A2pm->A2pm) (middle of chain) → Two linked disacharide tripeptide murein units (uncrosslinked, middle of chain) in the periplasm. Murein L,D-endopeptidase (murein3px3p) (periplasm), encoded by WP_085297081.1 or WP_085297337.1 or WP_085297743.1 or WP_085297744.1 or WP_085298356.1 or WP_085298508.1 or WP_085300396.1.
- Two linked disacharide tripeptide murein units (uncrosslinked, middle of chain) → 2 N-Acetyl-D-glucosamine(anhydrous)N-Acetylmuramyl-tripeptide in the periplasm. Murein lytic transglycosylase (murein3p3p) (periplasm), encoded by WP_085297183.1 or WP_085297382.1 or WP_085299499.1 or WP_085299533.1 or WP_085300256.1.
- N-Acetyl-D-glucosamine(anhydrous)N-Acetylmuramyl-tripeptide + H2O → L-alanine-D-glutamate-meso-2,6-diaminoheptanedioate + N-Acetyl-D-glucosamine(anhydrous)N-Acetylmuramic acid in the periplasm. N-Acetyl-D-glucosamine(anhydrous)N-Acetylmuramyl-tripeptide amidase (periplasm), encoded by WP_085300373.1.
- N-Acetyl-D-glucosamine(anhydrous)N-Acetylmuramyl-tripeptide [periplasm] + H+ [periplasm] → N-Acetyl-D-glucosamine(anhydrous)N-Acetylmuramyl-tripeptide [cytosol] + H+ [cytosol]. GlcNAc-anhMurNAc tripeptide transport in via proton symport (periplasm), encoded by WP_085298645.1.
- N-Acetyl-D-glucosamine(anhydrous)N-Acetylmuramyl-tripeptide + H2O → L-alanine-D-glutamate-meso-2,6-diaminoheptanedioate + N-Acetyl-D-glucosamine(anhydrous)N-Acetylmuramic acid in the cytosol. N-Acetyl-D-glucosamine(anhydrous)N-Acetylmuramyl-tripeptide amidase, encoded by WP_085298344.1.
- L-alanine-D-glutamate-meso-2,6-diaminoheptanedioate + H2O → Meso-2,6-Diaminoheptanedioate + L-alanine-D-glutamate in the cytosol. L-alanyl-gamma-D-glutamyl-meso-diaminopimelate hydrolase, encoded by WP_085300002.1.
- L-alanine-D-glutamate ⇌ L-alanine-L-glutamate in the cytosol. L-alanyl-gamma-glutamate epimerase (EC 5.1.1.20), encoded by WP_085300007.1.
- L-alanine-L-glutamate + H2O → L-Alanine + L-Glutamate in the cytosol. L-alanyl-gamma-L-glutamate peptidase (EC 3.4.13.18), encoded by WP_085300517.1.
- L-alanine-D-glutamate-meso-2,6-diaminoheptanedioate + ATP + UDP-N-acetylmuramate → ADP + H+ + Phosphate + UDP-N-acetylmuramoyl-L-alanyl-D-gamma-glutamyl-meso-2,6-diaminopimelate in the cytosol. UDP-N-acetylmuramate:L-alanyl-gamma-D-glutamyl-meso-diaminopimelate ligase, encoded by WP_085298561.1.
- N-Acetyl-D-glucosamine(anhydrous)N-Acetylmuramyl-tripeptide + H2O → N-Acetyl-D-glucosamine + 1,6-anhydrous-N-Acetylmuramyl-tripeptide in the cytosol. N-Acetyl-D-glucosamine(anhydrous)N-Acetylmuramyl-tripeptide beta -1,4-N-acetylglucosaminidase, encoded by WP_085296764.1 or WP_085296899.1.
- 1,6-anhydrous-N-Acetylmuramyl-tripeptide + H2O → L-alanine-D-glutamate-meso-2,6-diaminoheptanedioate + 1,6-anhydrous-N-Acetylmuramate in the cytosol. Anhydrous-N-Acetylmuramyl-tripeptide amidase, encoded by WP_085298344.1.
- H2O + Two disacharide linked murein units, pentapeptide corsslinked tripeptide (A2pm->A2pm) (middle of chain) → Two linked disacharide pentapeptide and tripeptide murein units (uncrosslinked, middle of chain) in the periplasm. Murein L,D-endopeptidase (murein5px3p) (periplasm), encoded by WP_085297081.1 or WP_085297337.1 or WP_085297743.1 or WP_085297744.1 or WP_085298356.1 or WP_085298508.1 or WP_085300396.1.
- Two linked disacharide tetrapeptide and tripeptide murein units (uncrosslinked, middle of chain) → N-Acetyl-D-glucosamine(anhydrous)N-Acetylmuramyl-tripeptide + N-Acetyl-D-glucosamine(anhydrous)N-Acetylmuramyl-tetrapeptide in the periplasm. Murein lytic transglycosylase (murein4p3p) (periplasm), encoded by WP_085297183.1 or WP_085297382.1 or WP_085299499.1 or WP_085299533.1 or WP_085300256.1.